ubiquinol-6 biosynthesis from 4-aminobenzoate (yeast) in Laminaria digitata
Subsystem of phaeogem Laminaria digitata MALE, a genome-scale metabolic model of Laminaria digitata. It holds 4 reactions and 14 genes.

- all-trans-hexaprenyl diphosphate + 4-aminobenzoate → 3-all trans-hexaprenyl-4-aminobenzoate + diphosphate in the cytosol. p-aminobenzoate:hexaprenyldiphosphate heaxaprenyltransferase, encoded by (L_digitata_M_contig7171_5_1) or (L_digitata_M_contig3261_3_1) or (L_digitata_M_contig3261_1_1) or (L_digitata_M_contig135058_1_1 and L_digitata_M_contig86773_1_1 and L_digitata_M_contig87852_1_1) or (L_digitata_M_contig135058_1_1) or (L_digitata_M_contig32345_1_1).
- S-adenosyl-L-methionine + 3-all trans-hexaprenyl-4,5-dihydroxybenzoate → 3-all trans-hexaprenyl-4-hydroxy-5-methoxybenzoate + S-adenosyl-L-homocysteine + H+ in the cytosol. hexaprenyldihydroxybenzoate methyltransferase, encoded by (L_digitata_M_contig20603_2_1) or (L_digitata_M_contig20603_2_2).
- S-adenosyl-L-methionine + 3-demethylubiquinol-6 → H+ + ubiquinol-6 + S-adenosyl-L-homocysteine in the cytosol. 3-demethylubiquinol-6 3-O-methyltransferase, encoded by L_digitata_M_contig108153_1_1 and L_digitata_M_contig93393_2_1 and L_digitata_M_contig153470_1_1.
- 2-all trans-hexaprenyl-6-methoxyhydroquinone + S-adenosyl-L-methionine → H+ + 2-all-trans-hexaprenyl-6-methoxy-3-methyl-1,4-benzoquinol + S-adenosyl-L-homocysteine in the cytosol. RXN3O-54, encoded by L_digitata_M_contig126757_2_1 and L_digitata_M_contig37014_1_1.